Organism: Homo sapiens

Components:
LUC7L3 (Luc7-like protein 3, UniProt O95232)
SON (Protein SON, UniProt P18583)
SRSF6 (Serine/arginine-rich splicing factor 6, UniProt Q13247)

hu.MAP: huMAP3_03936.1
Evidence: machine learning method evidence used in automatic assertion (ECO:0008004)

Complex: Predicted complex LUC7L3-SON-SRSF6
Complex Portal accession: CPX-18104